Thiamine biosynthesis in Peteryoungia desertarenae ADMK78

Genome GCF_005860795.2 (Alphaproteobacteria); 6 of 11 orthologous groups present.

- ThiC, 4-amino-2-methyl-5-hydroxymethylpyrimidine (HMP) synthase ThiC (COG0422; EC 4.1.99.17): FE840_RS04185 (WP_138286966.1, 612 aa)
  5-amino-1-(5-phospho-beta-D-ribosyl)imidazole + S-adenosyl-L-methionine = 4-amino-2-methyl-5-(phosphooxymethyl)pyrimidine + CO + 5'-deoxyadenosine + formate + L-methionine + 3 H(+)
- ThiD, Hydroxymethylpyrimidine/phosphomethylpyrimidine kinase (COG0351; EC 2.7.1.49;EC 2.7.4.7): FE840_RS06235 (WP_138285698.1, 269 aa)
  4-amino-5-hydroxymethyl-2-methylpyrimidine + ATP = 4-amino-2-methyl-5-(phosphooxymethyl)pyrimidine + ADP + H(+); 4-amino-2-methyl-5-(phosphooxymethyl)pyrimidine + ATP = 4-amino-2-methyl-5-(diphosphooxymethyl)pyrimidine + ADP
- ThiS, Sulfur carrier protein ThiS (COG2104): FE840_RS04195 (WP_138286962.1, 65 aa)
- ThiE, Thiamine monophosphate synthase (COG0352; EC 2.5.1.3): FE840_RS00075 (WP_138287903.1, 217 aa), FE840_RS04205 (WP_138286958.1, 201 aa)
  (1) 2-[(2R,5Z)-2-carboxy-4-methylthiazol-5(2H)-ylidene]ethyl phosphate + 4-amino-2-methyl-5-(diphosphooxymethyl)pyrimidine + 2 H(+) = thiamine phosphate + CO2 + diphosphate. (2) 2-(2-carboxy-4-methylthiazol-5-yl)ethyl phosphate + 4-amino-2-methyl-5-(diphosphooxymethyl)pyrimidine + 2 H(+) = thiamine phosphate + CO2 + diphosphate. (3) 4-methyl-5-(2-phosphooxyethyl)-thiazole + 4-amino-2-methyl-5-(diphosphooxymethyl)pyrimidine + H(+) = thiamine phosphate + diphosphate
- ThiG, Thiazole synthase ThiGH, ThiG subunit (COG2022; EC 2.8.1.10): FE840_RS04200 (WP_138286960.1, 258 aa)
  [ThiS sulfur-carrier protein]-C-terminal-Gly-aminoethanethioate + 2-iminoacetate + 1-deoxy-D-xylulose 5-phosphate = [ThiS sulfur-carrier protein]-C-terminal Gly-Gly + 2-[(2R,5Z)-2-carboxy-4-methylthiazol-5(2H)-ylidene]ethyl phosphate + 2 H2O + H(+)
- ThiN, Thiamine pyrophosphokinase (COG1564; EC 2.7.6.2): FE840_RS04015 (WP_138287010.1, 217 aa)
  thiamine + ATP = thiamine diphosphate + AMP + H(+)
Not found in this genome: ThiI (COG0301), ThiH (COG1060), ThiL (COG0611), ThiM (COG2145), ThiR (COG1992)
